Pathway: Cell cycle - Caulobacter - Bradyrhizobium elkanii
KEGG pathway bel04112
Organism: Bradyrhizobium elkanii (Prokaryotes > Bacteria > Alphaproteobacteria > Bradyrhizobium)
Derived from the reference map by orthology, which does not show that the pathway is active here.
Class: Cellular Processes > Cell growth and death

[Interactions and regulation (reference wiring, genes placed by orthology)]
BE61_64460 [pleC]/BE61_68520 [pleC] activates pleD by phosphorylation.
BE61_64460 [pleC]/BE61_68520 [pleC] inhibits divK by dephosphorylation.
BE61_64460 [pleC]/BE61_68520 [pleC] binds BE61_69580 [divJ].
divK inhibits cckA.
cckA activates chpT by phosphorylation.
chpT activates ctrA by phosphorylation.
chpT inhibits BE61_85520 [cpdR] by phosphorylation.
ctrA induces expression of divK, ftsQ, ftsZ, ftsA, ftsW, murG, gst, ctpA group (ctpA, BE61_36350 [flp], BE61_66550 [flp], BE61_69370 [flp], BE61_77190 [flp]) and pleD.
BE61_69580 [divJ] activates divK and pleD by phosphorylation.
dnaA induces expression of dnaB.
lon inhibits gst.
The complex of clpP + clpX inhibits ctrA.
The complex of clpP + clpX inhibits BE61_85520 [cpdR].

[Genes]
lon (BE61_34290): ATP-dependent protease LA [K01338; EC 3.4.21.53]
lon (BE61_53590): ATP-dependent protease LA [K01338; EC 3.4.21.53]
clpP (BE61_07460): ATP-dependent Clp protease, protease subunit [K01358; EC 3.4.21.92]
clpP (BE61_53570): ATP-dependent Clp protease, proteolytic subunit [K01358; EC 3.4.21.92]
dnaA (BE61_09960): chromosomal replication initiator protein [K02313]
dnaB (BE61_61560): replicative DNA helicase [K02314; EC 5.6.2.3]
pleD (BE61_49840): two-component response regulator [K02488; EC 2.7.7.65]
murG (BE61_36170): N-acetylglucosaminyl transferase [K02563; EC 2.4.1.227]
BE61_36350: Flp/Fap pilin component [K02651]
BE61_66550: hypothetical protein [K02651]
BE61_69370: pilus assembly protein PilA2 [K02651]
BE61_77190: hypothetical protein [K02651]
ctpA (BE61_89760): pilus assembly protein prepilin peptidase subunit [K02651]
ftsZ (BE61_36250): cell division protein [K03531]
ftsZ (BE61_73710): cell division protein [K03531]
clpX (BE61_53580): ATP-dependent Clp protease, ATP-binding subunit [K03544]
ftsW (BE61_36160): cell division protein [K03588; EC 2.4.99.28]
ftsQ (BE61_36230): cell division protein [K03589]
ftsA (BE61_36240): cell division protein [K03590]
BE61_64460: two-component sensor histidine kinase [K07716; EC 2.7.13.3]
BE61_68520: two-component sensor histidine kinase [K07716; EC 2.7.13.3]
BE61_69580: two-component sensor histidine kinase [K11357; EC 2.7.13.3]
divK (BE61_49830): two-component response regulator [K11443]
BE61_54260: zinc metallopeptidase [K11749; EC 3.4.24.-]
gst (BE61_30210): adenine DNA methyltransferase [K13581; EC 2.1.1.72]
ctrA (BE61_33110): two-component response regulator [K13584]
cckA (BE61_42040): two-component hybrid sensor and regulator [K13587; EC 2.7.13.3]
chpT (BE61_33020): histidine phosphotransferase ChpT [K13588]
BE61_85520: two-component response regulator [K13589]
